Valine, leucine, and isoleucine metabolism in Snodgrassella alvi wkB2
Subsystem of EMBL GEMs Snodgrassella alvi wkB2, a genome-scale metabolic model of Snodgrassella alvi wkB2. It holds 15 reactions and 11 genes.
The model file names no subsystems; reactions are grouped by the subsystem or pathway that their identifiers have in BiGG, VMH, KEGG or MetaCyc, so a group may be only a fragment of its pathway.

reaction | equation | compartment | EC | gene rule | PMID
Acetolactate synthase | H+ + 2 Pyruvate => (S)-2-Acetolactate + CO2 | cytosol | 2.2.1.6 | ilvN and ilvB | -
Ketol-acid reductoisomerase (2,3-dihydroxy-3-methylbutanoate) | (R)-2,3-Dihydroxy-3-methylbutanoate + NADP+ <=> (S)-2-Acetolactate + H+ + NADPH | cytosol | 1.1.1.86 | ilvC | -
Dihydroxy-acid dehydratase (2,3-dihydroxy-3-methylbutanoate) | (R)-2,3-Dihydroxy-3-methylbutanoate => 3-Methyl-2-oxobutanoate + H2O | cytosol | 4.2.1.9 | ilvD | -
2-isopropylmalate synthase | 3-Methyl-2-oxobutanoate + Acetyl-CoA + H2O => 3-Carboxy-3-hydroxy-4-methylpentanoate + CoA + H+ | cytosol | 2.3.3.13 | SALWKB2_RS02270 | -
2-isopropylmalate hydratase | 2-Isopropylmaleate + H2O <=> 3-Carboxy-3-hydroxy-4-methylpentanoate | cytosol | 4.2.1.33 | leuC or (leuC and leuD) | -
Valine transaminase | 2-Oxoglutarate + L-Valine <=> 3-Methyl-2-oxobutanoate + L-Glutamate | cytosol | 2.6.1.6 | SALWKB2_RS06320 | -
Isoleucine transaminase | 2-Oxoglutarate + L-Isoleucine <=> (S)-3-Methyl-2-oxopentanoate + L-Glutamate | cytosol | 2.6.1.42 | SALWKB2_RS06320 | -
Leucine transaminase (irreversible) | 4-Methyl-2-oxopentanoate + L-Glutamate => 2-Oxoglutarate + L-Leucine | cytosol | 2.6.1.67 | SALWKB2_RS06320 or SALWKB2_RS07455 | -
3-isopropylmalate dehydrogenase | 3-Carboxy-2-hydroxy-4-methylpentanoate + NAD+ => 3-Carboxy-4-methyl-2-oxopentanoate + H+ + NADH | cytosol | 1.1.1.85 | leuB | -
2-Oxo-4-methyl-3-carboxypentanoate decarboxylation | 3-Carboxy-4-methyl-2-oxopentanoate + H+ => 4-Methyl-2-oxopentanoate + CO2 | cytosol | 1.1.1.85 | none (spontaneous) | -
3-isopropylmalate dehydratase | 3-Carboxy-2-hydroxy-4-methylpentanoate <=> 2-Isopropylmaleate + H2O | cytosol | 4.2.1.33 | leuC or (leuC and leuD) | -
L-threonine deaminase | L-Threonine => 2-Oxobutanoate + Ammonium | cytosol | 4.3.1.19 | ilvA | -
2-aceto-2-hydroxybutanoate synthase | 2-Oxobutanoate + H+ + Pyruvate => (S)-2-Aceto-2-hydroxybutanoate + CO2 | cytosol | 2.2.1.6 | ilvN and ilvB | -
Ketol-acid reductoisomerase (2-Acetolactate) | (S)-2-Aceto-2-hydroxybutanoate + H+ + NADPH <=> (R)-2,3-Dihydroxy-3-methylpentanoate + NADP+ | cytosol | 1.1.1.86 | ilvC | -
Dihydroxy-acid dehydratase (2,3-dihydroxy-3-methylpentanoate) | (R)-2,3-Dihydroxy-3-methylpentanoate => (S)-3-Methyl-2-oxopentanoate + H2O | cytosol | 4.2.1.9 | ilvD | -

Genes: ilvN, ilvB, ilvD, SALWKB2_RS06320, leuB, leuC, leuD, SALWKB2_RS02270, ilvC, SALWKB2_RS07455, ilvA